Organism: Linum usitatissimum. PlantSEED functional roles with their genes and reactions; genes were assigned by protein similarity to curated Arabidopsis enzymes.

2-oxo-5-methylthiopentanoate transaminase (EC 2.6.1.-)
  genes: Lus10011567, Lus10011604, Lus10019258
  8-Methylthio-2-octanoic acid + Amino-Acids-20 <=> Tetrahomomethionine + 2-Oxo-carboxylates
  10-Methylthio-2-decanoic acid + Amino-Acids-20 <=> Hexahomomethionine + 2-Oxo-carboxylates
  2-Oxo-6-methylthiohexanoic acid + Amino-Acids-20 <=> Dihomomethionine + 2-Oxo-carboxylates
  9-Methylthio-2-nonanoic acid + Amino-Acids-20 <=> Pentahomomethionine + 2-Oxo-carboxylates
  2-Oxo-7-methylthioheptanoic acid + Amino-Acids-20 <=> Trihomomethionine + 2-Oxo-carboxylates
  2-Oxo-5-methylthiopentanoic acid + Amino-Acids-20 <=> Homomethionine + 2-Oxo-carboxylates

PlantSEED subsystem: Homomethionine biosynthesis.
Class: Amino acids; Specialized metabolism
MetaCyc pathways covered: L-homomethionine biosynthesis; aliphatic glucosinolate biosynthesis, side chain elongation cycle